A KEGG organism pathway
Organism: Chromohalobacter israelensis (Prokaryotes > Bacteria > other Gammaproteobacteria > Chromohalobacter)
Projected from a reference pathway through KEGG orthologs, so not all of it need apply to this organism.

Reactions:
  D-Glucose 1-phosphate => UDP-glucose. UTP + D-Glucose 1-phosphate <=> Diphosphate + UDP-glucose (R00289, EC 2.7.7.9). Catalysed by UTP--glucose-1-phosphate uridylyltransferase: Csal_1859.
  D-Glucose 1-phosphate <=> D-Glucose 6-phosphate (R08639, EC 5.4.2.2). Catalysed by phosphomannomutase / phosphoglucomutase: Csal_2983.
  D-Glucose => D-Glucose 6-phosphate. ATP + D-Glucose <=> ADP + D-Glucose 6-phosphate (R00299, EC 2.7.1.2). Catalysed by glucokinase: Csal_0935.
  D-Glucose 6-phosphate <=> D-Fructose 6-phosphate (R00771, EC 5.3.1.9). Catalysed by glucose-6-phosphate isomerase: Csal_0932, Csal_2546.
  UDP-glucose + D-Glucose 6-phosphate => alpha,alpha'-Trehalose 6-phosphate. UDP-glucose + alpha-D-Glucose 6-phosphate <=> UDP + alpha,alpha'-Trehalose 6-phosphate (R02737, EC 2.4.1.15). Catalysed by trehalose 6-phosphate synthase: Csal_0234.
  alpha,alpha'-Trehalose 6-phosphate => alpha,alpha-Trehalose. alpha,alpha'-Trehalose 6-phosphate + H2O <=> alpha,alpha-Trehalose + Orthophosphate (R02778, EC 3.1.3.12). Catalysed by trehalose 6-phosphate phosphatase: Csal_0236.
  Maltose => D-Glucose. Maltose + H2O <=> 2 D-Glucose (R00028, EC 3.2.1.20). Catalysed by alpha-glucosidase: Csal_0261.
  Sucrose => D-Glucose + D-Fructose. Sucrose + H2O <=> D-Fructose + D-Glucose (R00801, EC 3.2.1.20). Catalysed by alpha-glucosidase: Csal_0261.
  D-Fructose => D-Fructose 6-phosphate. ATP + D-Fructose <=> ADP + D-Fructose 6-phosphate (R00760, EC 2.7.1.4). Catalysed by fructokinase: Csal_0639, Csal_0931.

Name of this pathway: Starch and sucrose metabolism - Chromohalobacter israelensis
KEGG pathway csa00500
Class: Metabolism > Carbohydrate metabolism
